Flp/Tad pili in Alloacidobacterium dinghuense 4Y35

Genome GCF_014274465.1 (Acidobacteriota); 10 of 12 orthologous groups present.

- CpaA, Flp/Tad pilus assembly peptidase CpaA/TadV (COG4960): H7849_RS02460 (WP_186743875.1, 171 aa)
- CpaB, Flp/Tad pilus assembly protein CpaB/RcpC (COG3745): H7849_RS02500 (WP_186743886.1, 279 aa)
- CpaC, Flp/Tad pilus assembly secretin CpaC/RcpA (COG4964): H7849_RS02505 (WP_186743888.1, 481 aa)
- CpaE, Flp/Tad pilus assembly ATPase CpaE/TadZ, contains N-terminal REC/TadZ_N domain (COG4963): H7849_RS02465 (WP_251106555.1, 397 aa)
- CpaF, Flp/Tad pilus assembly ATPase CpaF/TadA (COG4962): H7849_RS02470 (WP_186743877.1, 426 aa)
- Flp, Flp/Tad pilus pilin protein Flp (COG3847): H7849_RS02515 (WP_186743891.1, 65 aa), H7849_RS02520 (WP_186743893.1, 65 aa)
- TadB, Flp/Tad pilus assembly platform protein TadB (COG4965): H7849_RS02475 (WP_251106556.1, 298 aa)
- TadC, Flp/Tad pilus assembly platform protein TadC (COG2064): H7849_RS02480 (WP_186743881.1, 304 aa)
- TadD, Flp/Tad pilus assembly pilotin TadD, contains TPR repeats (COG5010): H7849_RS02950 (WP_186744016.1, 494 aa), H7849_RS02955 (WP_186744018.1, 325 aa), H7849_RS04340 (WP_186744444.1, 374 aa), H7849_RS04360 (WP_251106606.1, 1140 aa), H7849_RS06370 (WP_186745086.1, 546 aa), H7849_RS07095 (WP_251106673.1, 463 aa), H7849_RS08795 (WP_285288940.1, 587 aa), H7849_RS13805 (WP_186740012.1, 557 aa), H7849_RS13810 (WP_186740014.1, 732 aa), H7849_RS13825 (WP_251106263.1, 305 aa), H7849_RS15075 (WP_285288893.1, 351 aa), H7849_RS15090 (WP_186740397.1, 222 aa), H7849_RS16220 (WP_186740704.1, 404 aa)
- TadE, Flp/Tad pilus assembly protein TadE/TadG (TadG includes C-terminal von Willebrand factor A (vWFA) domain) (COG4961): H7849_RS05760 (WP_186744894.1, 184 aa), H7849_RS12295 (WP_186746897.1, 157 aa), H7849_RS12300 (WP_251106764.1, 180 aa)
Not found in this genome: RcpB (COG6008), TadF (COG6007)
